Lipoprotein biosynthesis (signal peptide cleavage) in Mesohalobacter halotolerans

Class: Protein modification. Proteins placed by automatic annotation (unreviewed entries).

Other members. Genes: lspA (FCN74_01465, A0A4U5TSN0)
